A KEGG organism pathway
Organism: Candidatus Blochmanniella pennsylvanica (Prokaryotes > Bacteria > Enterobacteria > Blochmanniella)
Genes are placed on KEGG's reference pathway by orthology. The organism may not use every step.

Genes:
- hfq (BPEN_082): host factor I [K03666]
- trpE (BPEN_438): anthranilate synthase component I [K01657; EC 4.1.3.27]
- trpG (BPEN_439): anthranilate synthase component II: glutamine amidotransferase [K01658; EC 4.1.3.27]
- aroF (BPEN_183): phospho-2-dehydro-3-deoxyheptonate aldolase, tyr-sensitive [K01626; EC 2.5.1.54]
- zur (BPEN_026): transcriptional repressor of Zn transport system (Fur family) [K09823]
- ribA (BPEN_437): GTP cyclohydrolase II [K01497; EC 3.5.4.25]
- ribD (BPEN_240): pyrimidine deaminase/reductase [K11752; EC 3.5.4.26, 1.1.1.193]
- yidCD (BPEN_012): putative protein [K03217]
- secE (BPEN_583): preprotein translocase, membrane component [K03073]
- secG (BPEN_104): preprotein translocase, membrane component [K03075]
- secY (BPEN_218): preprotein translocase, membrane component [K03076]
- yajC (BPEN_237): preprotein translocase, auxillary membrane component [K03210]
- secA (BPEN_152): preprotein translocase, ATPase secretion component [K03070; EC 7.4.2.8]
- ftsY (BPEN_654): cell division protein [K03110]
- secB (BPEN_627): molecular chaperone in protein export [K03071]
- ffh (BPEN_178): 4.5S-RNP protein [K03106; EC 3.6.5.4]

Compounds on the reference map, across all species:
Oxygen; Orthophosphate; Sulfate; Succinate semialdehyde; 4-Aminobutanoate; L-Noradrenaline; L-Adrenaline; L-Fucose; N-Butyryl-L-homoserine lactone; N-(3-Oxooctanoyl)homoserine lactone; N-Heptanoylhomoserine lactone; N-(3-Hydroxy-7-cis-tetradecenoyl)homoserine lactone; 2-Heptyl-3-hydroxy-quinolone; AI-2; 3',5'-Cyclic diGMP; CAI-1; N-Acyl-L-homoserine lactone; cis-11-Methyl-2-dodecenoic acid; 2-Heptyl-4(1H)-quinolone; N-(4-Coumaroyl)-L-homoserine lactone; (4S)-4-Hydroxy-5-phosphooxypentane-2,3-dione; N-(3-Hydroxybutanoyl)-L-homoserine lactone; N-Hexanoyl-L-homoserine lactone; N-(3-Oxohexanoyl)-L-homoserine lactone; N-Octanoyl-L-homoserine lactone; N-3-Hydroxyoctanoyl-L-homoserine lactone; N-3-Oxo-dodecanoyl-L-homoserine lactone; cis-2-Dodecenoic acid; AIP-1; CSP; CSP; Blp; SHP2; SHP3; cCF10; iCF10; cAD1; iAD1; ComX pheromone; PhrA pentapeptide; PhrC pentapeptide; PhrE pentapeptide; PhrF pentapeptide; PhrG pentapeptide; PhrH pentapeptide; PhrK pentapeptide; NprX peptide; PapR peptide; AIP-2; AIP-3; AIP-4; AgrD peptide; AgrD1 peptide; GBAP; R-THMF

Name of this pathway: Quorum sensing - Candidatus Blochmanniella pennsylvanica
KEGG pathway bpn02024
Class: Cellular Processes > Cellular community - prokaryotes

Quorum sensing (QS) is a regulatory system that allows bacteria to share information about cell density and adjust gene expression accordingly. All QS bacteria produce and release chemical signal molecules called autoinducers (AIs) that increase in concentration as a function of cell density. The most commonly studied AIs belong to one of the following three categories: acylated homoserine lactones, also referred to as AI-1, used by Gram-negative bacteria; peptide signals, used by Gram-positive bacteria; and AI-2, used by both Gram-negative and Gram-positive bacteria. QS can be divided into at least 4 steps: production of AIs by the bacterial cell; release of AIs, either actively or passively, into the surrounding environment; recognition of AIs by specific receptors; and leading to changes in gene regulation once they exceed a threshold concentration. The processes controlled by QS include virulence, competence, conjugation, antibiotic production, motility, sporulation, and biofilm formation.
